microRNA family: miR-362 (seed AUCCUUG)
Species: Canis lupus familiaris
Database: TargetScanHuman 8.0
Description: Members: cfa-miR-362 AAUCCUUGGAACCUAGGUGUGAGU
Method: default predictions from seed matches in 3' UTRs; a lower score predicts stronger repression; sites lie in this species' sequence aligned to the human 3' UTR, and genes are matched by the human symbol

Cumulative weighted context++ score -0.4 or lower (8):
- RMI1 (RecQ mediated genome instability 1)
- NF2 (NF2, moesin-ezrin-radixin like (MERLIN) tumor suppressor)
- CCSER1 (coiled-coil serine rich protein 1)
- DLL1 (delta like canonical Notch ligand 1)
- PIK3CB (phosphatidylinositol-4,5-bisphosphate 3-kinase catalytic subunit beta)
- FBXO3 (F-box protein 3)
- NHLH1 (nescient helix-loop-helix 1)
- DAW1 (dynein assembly factor with WD repeats 1)

Score from -0.4 to -0.2 (52):
PLP1 ERBB4 C3orf80 NUP35 DNAJB1 EPDR1 DAZ1 SYS1 COX5A CCDC140 PTPRD PIGN STRN3 KCNRG KCNN3 ORC6 DAZ4 SRSF1 KLHL12 GOLM2 CDK5R1 PRND NKX6-1 CLIC4 FAM47E
LYRM2 PPP1R12A HNRNPC GCNA SLC38A11 DCX NOL4 CORO2B SELENOK GLO1 OSTF1 LIN7A TFAM CHIC2 ALX1 ATP7A SERAC1 LUC7L3 DAZ2 SOCS2 ZBTB10 CHSY1 SEMA3A PRKCA DAZ3
IMPA1 SNX18

Score weaker than -0.2, or not scored (118):
- ABI2 (abl interactor 2)
- ABR (ABR activator of RhoGEF and GTPase)
- ACTR3 (actin related protein 3)
- ADCYAP1R1 (ADCYAP receptor type I)
- ADHFE1 (alcohol dehydrogenase iron containing 1)
- AEBP2 (AE binding protein 2)
- AKT3 (AKT serine/threonine kinase 3)
- ALDH6A1 (aldehyde dehydrogenase 6 family member A1)
- AP1AR (adaptor related protein complex 1 associated regulatory protein)
- AP5M1 (adaptor related protein complex 5 subunit mu 1)
- ARFGEF1 (ADP ribosylation factor guanine nucleotide exchange factor 1)
- ATXN1L (ataxin 1 like)
- C10orf2
- CDIP1 (cell death inducing p53 target 1)
- CEP20 (centrosomal protein 20)
- CHD1 (chromodomain helicase DNA binding protein 1)
- CHMP5 (charged multivesicular body protein 5)
- CNKSR3 (CNKSR family member 3)
- CPEB4 (cytoplasmic polyadenylation element binding protein 4)
- CPLX3 (complexin 3)
- CREB1 (cAMP responsive element binding protein 1)
- CTC-432M15.3
- CUL3 (cullin 3)
- CYLD (CYLD lysine 63 deubiquitinase)
- DCUN1D1 (defective in cullin neddylation 1 domain containing 1)
- DENND6A (DENN domain containing 6A)
- DNAJC11 (DnaJ heat shock protein family (Hsp40) member C11)
- DOK1 (docking protein 1)
- DST (dystonin)
- DVL3 (dishevelled segment polarity protein 3)
- EIF2S2 (eukaryotic translation initiation factor 2 subunit beta)
- EIF3A (eukaryotic translation initiation factor 3 subunit A)
- FAM20B (FAM20B glycosaminoglycan xylosylkinase)
- FAM216A (family with sequence similarity 216 member A)
- GPR180 (G protein-coupled receptor 180)
- HDX (highly divergent homeobox)
- HIF1AN (hypoxia inducible factor 1 subunit alpha inhibitor)
- HSDL2 (hydroxysteroid dehydrogenase like 2)
- HSPA5 (heat shock protein family A (Hsp70) member 5)
- ICE2 (interactor of little elongation complex ELL subunit 2)
- IKZF3 (IKAROS family zinc finger 3)
- IL17RD (interleukin 17 receptor D)
- KDM5C (lysine demethylase 5C)
- KIF1C (kinesin family member 1C)
- KRT222 (keratin 222)
- LDLRAD1 (low density lipoprotein receptor class A domain containing 1)
- LHX4 (LIM homeobox 4)
- LOXL3 (lysyl oxidase like 3)
- LPIN1 (lipin 1)
- LRP6 (LDL receptor related protein 6)
- M1AP (meiosis 1 associated protein)
- MED1 (mediator complex subunit 1)
- MEX3A (mex-3 RNA binding family member A)
- MICOS10 (mitochondrial contact site and cristae organizing system subunit 10)
- MYLK (myosin light chain kinase)
- MYPN (myopalladin)
- NAV1 (neuron navigator 1)
- NLGN2 (neuroligin 2)
- NMT1 (N-myristoyltransferase 1)
- NPEPPS (aminopeptidase puromycin sensitive)
- NRXN3 (neurexin 3)
- NXF1 (nuclear RNA export factor 1)
- NYNRIN (NYN domain and retroviral integrase containing)
- OLIG3 (oligodendrocyte transcription factor 3)
- P3H1 (prolyl 3-hydroxylase 1)
- PAK3 (p21 (RAC1) activated kinase 3)
- PANK3 (pantothenate kinase 3)
- PARG (poly(ADP-ribose) glycohydrolase)
- PDZD8 (PDZ domain containing 8)
- PEG10 (paternally expressed 10)
- PLAGL2 (PLAG1 like zinc finger 2)
- PLXNB1 (plexin B1)
- PPIP5K2 (diphosphoinositol pentakisphosphate kinase 2)
- PPP2CA (protein phosphatase 2 catalytic subunit alpha)
- PREPL (prolyl endopeptidase like)
- PREX1 (phosphatidylinositol-3,4,5-trisphosphate dependent Rac exchange factor 1)
- PRIM2 (DNA primase subunit 2)
- PROX1 (prospero homeobox 1)
- QSOX1 (quiescin sulfhydryl oxidase 1)
- RAPGEF6 (Rap guanine nucleotide exchange factor 6)
- RC3H1 (ring finger and CCCH-type domains 1)
- RIMS4 (regulating synaptic membrane exocytosis 4)
- RLIM (ring finger protein, LIM domain interacting)
- RNF11 (ring finger protein 11)
- RNF157 (ring finger protein 157)
- SEMA4F (ssemaphorin 4F)
- SERTAD4 (SERTA domain containing 4)
- SLC16A7 (solute carrier family 16 member 7)
- SLC7A6 (solute carrier family 7 member 6)
- SLC8A1 (solute carrier family 8 member A1)
- SLF1 (SMC5-SMC6 complex localization factor 1)
- SLIT3 (slit guidance ligand 3)
- SMG1 (SMG1 nonsense mediated mRNA decay associated PI3K related kinase)
- SND1 (staphylococcal nuclease and tudor domain containing 1)
- SNX2 (sorting nexin 2)
- SP9 (Sp9 transcription factor)
- SPARC (secreted protein acidic and cysteine rich)
- SPTBN2 (spectrin beta, non-erythrocytic 2)
- ST13 (ST13 Hsp70 interacting protein)
- STX7 (syntaxin 7)
- TBC1D15 (TBC1 domain family member 15)
- THSD4 (thrombospondin type 1 domain containing 4)
- TLK2 (tousled like kinase 2)
- TMEM115 (transmembrane protein 115)
- TMEM26 (transmembrane protein 26)
- TRAF3 (TNF receptor associated factor 3)
- TRIM3 (tripartite motif containing 3)
- UBE2E3 (ubiquitin conjugating enzyme E2 E3)
- USP15 (ubiquitin specific peptidase 15)
- VAMP4 (vesicle associated membrane protein 4)
- VTA1 (vesicle trafficking 1)
- YTHDF3 (YTH N6-methyladenosine RNA binding protein F3)
- ZBTB20 (zinc finger and BTB domain containing 20)
- ZC3H4 (zinc finger CCCH-type containing 4)
- ZNF146 (zinc finger protein 146)
- ZNF644 (zinc finger protein 644)
- ZNF688 (zinc finger protein 688)
- ZNF831 (zinc finger protein 831)
